AGORA2 Granulicatella elegans ATCC 700633: Vitamin B12 metabolism
Organism: Granulicatella elegans ATCC 700633
5 reactions.
Reactions are grouped by the subsystem they have in other AGORA2 strains.

- ATP + Cobinamide + H+ ⇌ Adenosyl cobinamide + triphosphate(5-) in the cytoplasm. Cobinamide adenyltransferase (EC 2.5.1.17), no gene assigned.
- Adenosyl cobinamide + ATP → Adenosyl cobinamide phosphate + ADP + H+ in the cytoplasm. Adenosyl cobinamide kinase (EC 2.7.1.156), no gene assigned.
- Adenosyl cobinamide phosphate + GTP + H+ → Adenosine-GDP-cobinamide + Diphosphate in the cytoplasm. Adenosyl cobinamide phosphate guanyltransferase (EC 2.7.1.156), no gene assigned.
- Adenosine-GDP-cobinamide + N1-(alpha-D-ribosyl)-5,6-dimethylbenzimidazole → Adenosylcobalamin + GMP + H+ in the cytoplasm. Adenosylcobalamin 5-phosphate synthase (EC 3.1.3.73), no gene assigned.
- N1-(5-Phospho-alpha-D-ribosyl)-5,6-dimethylbenzimidazole + H2O → phosphate + N1-(alpha-D-ribosyl)-5,6-dimethylbenzimidazole in the cytoplasm. alpha-ribazole 5-phosphate phosphatase (EC 3.1.3.-), no gene assigned.